Lysosome - Hymenobacter oligotrophus
KEGG pathway hyh04142
Organism: Hymenobacter oligotrophus (Prokaryotes > Bacteria > Bacteroidota > Hymenobacter)
The steps and any description are KEGG's general ones. This genome's genes are matched to them by orthology.
Class: Cellular Processes > Transport and catabolism

Lysosomes are membrane-delimited organelles in animal cells serving as the cell's main digestive compartment to which all sorts of macromolecules are delivered for degradation. They contain more than 40 hydrolases in an acidic environment (pH of about 5). After synthesis in the ER, lysosomal enzymes are decorated with mannose-6-phosphate residues, which are recognized by mannose-6-phosphate receptors in the trans-Golgi network. They are packaged into clathrin-coated vesicles and are transported to late endosomes. Substances for digestion are acquired by the lysosomes via a series of processes including endocytosis, phagocytosis, and autophagy.

Genes
D3Y59_13510: gliding motility lipoprotein GldJ [K13444; EC 1.8.3.7]
D3Y59_00440: beta-hexosaminidase [K12373; EC 3.2.1.52]
D3Y59_01045: alkaline phosphatase [K14379; EC 3.1.3.2]
